MapMan bin: Protein biosynthesis > ribosome biogenesis > rRNA biosynthesis > RNA endonuclease (FCF1)
Species: Zostera marina
Database: MapMan bin assignment (PLAZA 5.0)
Identifier: 17.1.1.7
Parent bin: Protein biosynthesis > ribosome biogenesis > rRNA biosynthesis

Genes assigned to this bin (1):
- Zosma01g09500
